Spermidine biosynthesis in Kyrpidia spormannii

Class: Amine and polyamine biosynthesis. Proteins placed by automatic annotation (unreviewed entries).

Sub-pathway: spermidine from putrescine
Step 1 of 1: spermidine synthase (EC 2.5.1.16). Genes: speE (CVV65_03680, A0A2K8N3Y6), speE (CVV65_16250, A0A2K8NAB7)
  S-adenosyl 3-(methylsulfanyl)propylamine + putrescine = S-methyl-5'-thioadenosine + spermidine + H(+) [RHEA:12721]
